# External stimuli response > salinity

Organism: Cucumis sativus L.
Source: MapMan bin assignment (PLAZA 5.0)

External stimuli response > salinity > SOS (Salt Overly Sensitive) signalling pathway (6):
CsaV3_1G034110 CsaV3_2G025590 CsaV3_3G021680 CsaV3_3G019930 CsaV3_2G030480 CsaV3_5G017250

External stimuli response > salinity > gibberellin-abscisic acid signalling pathways crosstalk (7):
- CsaV3_1G031060
- CsaV3_3G020850
- CsaV3_5G024130
- CsaV3_5G028350
- CsaV3_6G009740
- CsaV3_7G002390
- CsaV3_7G002400

Identifier: 26.6
Parent bin: External stimuli response
Child terms with annotated genes: External stimuli response > salinity > SOS (Salt Overly Sensitive) signalling pathway (6); External stimuli response > salinity > gibberellin-abscisic acid signalling pathways crosstalk (7)
